A KEGG organism pathway
Organism: Geobacillus icigianus (Prokaryotes > Bacteria > Bacilli > Geobacillus)
Projected from a reference pathway through KEGG orthologs, so not all of it need apply to this organism.
Only part of this genome's gene assignments is listed here.

Reactions:
- 4-Methyl-2-oxopentanoate + Thiamin diphosphate => 3-Methyl-1-hydroxybutyl-ThPP. 4-Methyl-2-oxopentanoate + Thiamin diphosphate <=> 3-Methyl-1-hydroxybutyl-ThPP + CO2 (R07601, EC 1.2.4.4). Catalysed by 2-oxoisovalerate dehydrogenase E1 component subunit alpha: pdhA (ACPVTF_08480).
- 3-Methyl-1-hydroxybutyl-ThPP + Enzyme N6-(lipoyl)lysine <=> [Dihydrolipoyllysine-residue (2-methylpropanoyl)transferase] S-(3-methylbutanoyl)dihydrolipoyllysine + Thiamin diphosphate (R07602, EC 1.2.4.4). Catalysed by 2-oxoisovalerate dehydrogenase E1 component subunit alpha: pdhA.
- Enzyme N6-(dihydrolipoyl)lysine => Enzyme N6-(lipoyl)lysine. Enzyme N6-(dihydrolipoyl)lysine + NAD+ <=> Enzyme N6-(lipoyl)lysine + NADH + H+ (R07618, EC 1.8.1.4). Catalysed by dihydrolipoyl dehydrogenase: lpdA (ACPVTF_06040), lpdA (ACPVTF_12170).
- 3-Methyl-2-oxobutanoic acid + Thiamin diphosphate => 2-Methyl-1-hydroxypropyl-ThPP. 3-Methyl-2-oxobutanoic acid + Thiamin diphosphate <=> 2-Methyl-1-hydroxypropyl-ThPP + CO2 (R07599, EC 1.2.4.4). Catalysed by 2-oxoisovalerate dehydrogenase E1 component subunit alpha: pdhA.
- 2-Methyl-1-hydroxypropyl-ThPP + Enzyme N6-(lipoyl)lysine <=> [Dihydrolipoyllysine-residue (2-methylpropanoyl)transferase] S-(2-methylpropanoyl)dihydrolipoyllysine + Thiamin diphosphate (R07600, EC 1.2.4.4). Catalysed by 2-oxoisovalerate dehydrogenase E1 component subunit alpha: pdhA.
- (S)-3-Methyl-2-oxopentanoic acid + Thiamin diphosphate => 2-Methyl-1-hydroxybutyl-ThPP. (S)-3-Methyl-2-oxopentanoic acid + Thiamin diphosphate <=> 2-Methyl-1-hydroxybutyl-ThPP + CO2 (R07603, EC 1.2.4.4). Catalysed by 2-oxoisovalerate dehydrogenase E1 component subunit alpha: pdhA.
- Enzyme N6-(lipoyl)lysine + 2-Methyl-1-hydroxybutyl-ThPP => [Dihydrolipoyllysine-residue (2-methylpropanoyl)transferase] S-(2-methylbutanoyl)dihydrolipoyllysine + Thiamin diphosphate. 2-Methyl-1-hydroxybutyl-ThPP + Enzyme N6-(lipoyl)lysine <=> [Dihydrolipoyllysine-residue (2-methylpropanoyl)transferase] S-(2-methylbutanoyl)dihydrolipoyllysine + Thiamin diphosphate (R07604, EC 1.2.4.4). Catalysed by 2-oxoisovalerate dehydrogenase E1 component subunit alpha: pdhA.
- 2-Methylacetoacetyl-CoA => Propanoyl-CoA + Acetyl-CoA. Propanoyl-CoA + Acetyl-CoA <=> CoA + 2-Methylacetoacetyl-CoA (R00927, EC 2.3.1.16). Catalysed by acetyl-CoA acyltransferase: ACPVTF_03030.
- Acetyl-CoA <=> Acetoacetyl-CoA. 2 Acetyl-CoA <=> CoA + Acetoacetyl-CoA (R00238, EC 2.3.1.16). Catalysed by acetyl-CoA acyltransferase: ACPVTF_03030.

Name of this pathway: Valine, leucine and isoleucine degradation - Geobacillus icigianus
KEGG pathway gic00280
Class: Metabolism > Amino acid metabolism
